Sulfur metabolism - Actinomyces respiraculi
KEGG pathway arep00920
Organism: Actinomyces respiraculi (Prokaryotes > Bacteria > Actinomycetota > Actinomyces)
Derived from the reference map by orthology, which does not show that the pathway is active here.
Class: Metabolism > Energy metabolism

[Cysteine biosynthesis, serine => cysteine (module M00021, complete in this genome)]
1. L-Serine => O-Acetyl-L-serine. L-Serine + Acetyl-CoA <=> O-Acetyl-L-serine + CoA (R00586, EC 2.3.1.30). Catalysed by serine O-acetyltransferase: cysE (ID810_04325).
2. O-Acetyl-L-serine + Hydrogen sulfide => L-Cysteine. O-Acetyl-L-serine + Hydrogen sulfide <=> L-Cysteine + Acetate (R00897, EC 2.5.1.47). Catalysed by cysteine synthase: cysK (ID810_04330).

[Further reactions]
* O-Succinyl-L-homoserine + Hydrogen sulfide => Succinate + L-Homocysteine. O-Succinyl-L-homoserine + Hydrogen sulfide <=> L-Homocysteine + Succinate (R01288, EC 2.5.1.48). Catalysed by cystathionine gamma-synthase: ID810_00575.
* Hydrogen sulfide => Polysulfide. n Hydrogen sulfide + n Quinone <=> Polysulfide + n Hydroquinone (R10152, EC 1.8.5.4). Catalysed by sulfide:quinone oxidoreductase: ID810_05765.
* L-Homoserine => O-Succinyl-L-homoserine. Succinyl-CoA + L-Homoserine <=> CoA + O-Succinyl-L-homoserine (R01777, EC 2.3.1.46). Catalysed by homoserine O-acetyltransferase/O-succinyltransferase: ID810_10420.
* Alkanesulfonate => Sulfite. Alkanesulfonate + Reduced FMN + Oxygen <=> Aldehyde + FMN + Sulfite + H2O (R07210, EC 1.14.14.5). Catalysed by FMN reductase: ID810_02945.
* Methanesulfonic acid => Sulfite. Methanesulfonic acid + Reduced FMN + Oxygen <=> FMN + Sulfite + H2O + Formaldehyde (R10206, EC 1.14.14.34, 1.14.14.5). Catalysed by FMN reductase: ID810_02945.

[Other genes on the map]
* ID810_08035: aliphatic sulfonate ABC transporter substrate-binding protein [K15553]
* ID810_08045: ABC transporter permease [K15554]
* ID810_08040: ABC transporter ATP-binding protein [K15555; EC 7.6.2.14]

[Modules complete in this genome]
* Cysteine biosynthesis, serine => cysteine (M00021)
